Organism: Hyaloscypha variabilis F. Proteins placed by automatic annotation (unreviewed entries).

Sub-pathway: (S)-dihydroorotate from bicarbonate
Step 2 of 3: aspartate carbamoyltransferase (EC 2.1.3.2); carbamoyl-phosphate synthase (glutamine-hydrolyzing) (EC 6.3.5.5); carbamoyl-phosphate synthase (ammonia) (EC 6.3.4.16); glutaminase (EC 3.5.1.2). Genes: L207DRAFT_592969 (A0A2J6QUH5)
  carbamoyl phosphate + L-aspartate = N-carbamoyl-L-aspartate + phosphate + H(+) [RHEA:20013]
  hydrogencarbonate + L-glutamine + 2 ATP + H2O = carbamoyl phosphate + L-glutamate + 2 ADP + phosphate + 2 H(+) [RHEA:18633]
  hydrogencarbonate + NH4(+) + 2 ATP = carbamoyl phosphate + 2 ADP + phosphate + 2 H(+) [RHEA:18029]
  L-glutamine + H2O = L-glutamate + NH4(+) [RHEA:15889]

Sub-pathway: orotate from (S)-dihydroorotate (quinone route)
Step 1 of 1: dihydroorotate dehydrogenase (quinone) (EC 1.3.5.2). Genes: L207DRAFT_506102 (A0A2J6S8F3)
  (S)-dihydroorotate + a quinone = orotate + a quinol [RHEA:30187]

Sub-pathway: UMP from orotate
Step 1 of 2: orotate phosphoribosyltransferase (EC 2.4.2.10). Genes: L207DRAFT_522722 (A0A2J6S963)
  orotidine 5'-phosphate + diphosphate = orotate + 5-phospho-alpha-D-ribose 1-diphosphate [RHEA:10380]

Not placed at a step:
Member: dihydroorotate oxidase (fumarate) (EC 1.3.98.1). Genes: L207DRAFT_395439 (A0A2J6QSH6)
  (S)-dihydroorotate + fumarate = orotate + succinate [RHEA:30059]
Other members. Genes: L207DRAFT_324540 (A0A2J6RSE0), L207DRAFT_508944 (A0A2J6S0A3)

Pathway: UMP biosynthesis via de novo pathway (pyrimidine metabolism) in Hyaloscypha variabilis F.
